Nucleotide excision repair - Oceaniferula spumae
KEGG pathway osu03420
Organism: Oceaniferula spumae (Prokaryotes > Bacteria > Verrucomicrobiota > Oceaniferula)
Genes are placed on KEGG's reference pathway by orthology. The organism may not use every step.
Class: Genetic Information Processing > Replication and repair

Nucleotide excision repair (NER) is a mechanism to recognize and repair bulky DNA damage caused by compounds, environmental carcinogens, and exposure to UV-light. In humans hereditary defects in the NER pathway are linked to at least three diseases: xeroderma pigmentosum (XP), Cockayne syndrome (CS), and trichothiodystrophy (TTD). The repair of damaged DNA involves at least 30 polypeptides within two different sub-pathways of NER known as transcription-coupled repair (TCR-NER) and global genome repair (GGR-NER). TCR refers to the expedited repair of lesions located in the actively transcribed strand of genes by RNA polymerase II (RNAP II). In GGR-NER the first step of damage recognition involves XPC-hHR23B complex together with XPE complex (in prokaryotes, uvrAB complex). The following steps of GGR-NER and TCR-NER are similar.

Genes
  NT6N_13600: hypothetical protein [K03723; EC 5.6.2.4]
  uvrA (NT6N_01440): (GenBank) excinuclease ABC subunit UvrA [K03701]
  NT6N_12310: UvrABC system protein A [K03701]
  uvrB (NT6N_16160): (GenBank) UvrABC system protein B [K03702]
  NT6N_07900: DNA helicase [K03657; EC 5.6.2.4]
  polA (NT6N_31050): (GenBank) DNA polymerase I [K02335; EC 2.7.7.7]
  ligA (NT6N_25050): (GenBank) DNA ligase [K01972; EC 6.5.1.2]
